Lipid metabolism > phytosterol biosynthesis > phytosterol glycosylation
Fragaria vesca, MapMan bin assignment (PLAZA 5.0)

Identifier: 5.5.3
Parent bin: Lipid metabolism > phytosterol biosynthesis
Child terms with annotated genes: Lipid metabolism > phytosterol biosynthesis > phytosterol glycosylation > UDP-glucose:sterol glucosyltransferase (2)

Lipid metabolism > phytosterol biosynthesis > phytosterol glycosylation > UDP-glucose:sterol glucosyltransferase (2):
FvH4_2g19510, FvH4_2g13560
